Organism: Anaerobutyricum hallii EH1, genome GCF_900209925.1 (Clostridia); 5 of 10 orthologous groups of one pathway present.

- PorA, Pyruvate:ferredoxin oxidoreductase or related 2-oxoacid:ferredoxin oxidoreductase, alpha subunit (COG0674; EC 1.2.7.1): EHLA_RS01360 (WP_096239028.1, 1185 aa)
- PorB, Pyruvate:ferredoxin oxidoreductase or related 2-oxoacid:ferredoxin oxidoreductase, beta subunit (COG1013; EC 1.2.7.1): EHLA_RS01360 (WP_096239028.1, 1185 aa), EHLA_RS11500 (WP_096240930.1, 310 aa)
- PorG, Pyruvate:ferredoxin oxidoreductase or related 2-oxoacid:ferredoxin oxidoreductase, gamma subunit (COG1014; EC 1.2.7.1): EHLA_RS01360 (WP_096239028.1, 1185 aa), EHLA_RS05295 (WP_096239577.1, 190 aa)
- PorD, Pyruvate:ferredoxin oxidoreductase or related 2-oxoacid:ferredoxin oxidoreductase, delta subunit (COG1144; EC 1.2.7.1): EHLA_RS01360 (WP_096239028.1, 1185 aa)
- PflD, Pyruvate-formate lyase (COG1882; EC 2.3.1.54): EHLA_RS10790 (WP_096240831.1, 866 aa), EHLA_RS11530 (WP_096240935.1, 844 aa), EHLA_RS14125 (WP_096241254.1, 750 aa)
Not found in this genome: AcoB (COG0022), AceF (COG0508), AcoA (COG1071), AceE (COG2609), PDC1 (COG3961)

Pathway or system: Pyruvate oxidation.
